Organism: Aethionema arabicum
Source: PlantRegMap
Method: promoter motif matches that lie in conserved elements or pass the FunTFBS conservation filter

Targets with a functional binding site (FunTFBS) (4):
AA54G00106, AA40G00530, AA89G00043, AA82G00001

Targets with a motif in a conserved element (34):
AA103G00016, AA12G00079, AA12G00093, AA15G00067, AA168G00045, AA169G00005, AA17G00021, AA18G00116, AA19G00259, AA20G00017, AA20G00103, AA21G00495, AA28G00033, AA29G00078, AA30G00231, AA30G00261, AA30G00374, AA31G00061, AA31G00062, AA31G00469, AA32G00079, AA32G00094, AA32G01055, AA39G00547, AA40G00142,
AA40G00206, AA46G00020, AA4G00308, AA50G00051, AA53G00008, AA53G00918, AA61G00276, AA87G00191, AA90G00061

Regulon: AA46G00167 targets
